Dimethylallyl diphosphate biosynthesis in Tamilnaduibacter salinus

Class: Isoprenoid biosynthesis. Proteins placed by automatic annotation (unreviewed entries).

Sub-pathway: dimethylallyl diphosphate from (2E)-4-hydroxy-3-methylbutenyl diphosphate
Step 1 of 1: 4-hydroxy-3-methylbut-2-enyl diphosphate reductase (EC 1.17.7.4). Genes: ispH (CF392_12365, A0A2A2HZN1)
  isopentenyl diphosphate + 2 oxidized [2Fe-2S]-[ferredoxin] + H2O = (2E)-4-hydroxy-3-methylbut-2-enyl diphosphate + 2 reduced [2Fe-2S]-[ferredoxin] + 2 H(+) [RHEA:24488]
  dimethylallyl diphosphate + 2 oxidized [2Fe-2S]-[ferredoxin] + H2O = (2E)-4-hydroxy-3-methylbut-2-enyl diphosphate + 2 reduced [2Fe-2S]-[ferredoxin] + 2 H(+) [RHEA:24825]
